Protein translocation > mitochondrion > inner mitochondrion membrane TIM translocation system > component Tim17
Amborella trichopoda, MapMan bin assignment (PLAZA 5.0)

Identifier: 23.2.3.4
Parent bin: Protein translocation > mitochondrion > inner mitochondrion membrane TIM translocation system

Genes assigned to this bin (1):
- ATR0602G158
